Malonyl-CoA biosynthesis in Stakelama sediminis

Class: Lipid metabolism. Proteins placed by automatic annotation (unreviewed entries).

Sub-pathway: malonyl-CoA from acetyl-CoA
Step 1 of 1: biotin carboxylase (EC 6.3.4.14). Genes: FHR23_000695 (A0A840YVW3)
  N(6)-biotinyl-L-lysyl-[protein] + hydrogencarbonate + ATP = N(6)-carboxybiotinyl-L-lysyl-[protein] + ADP + phosphate + H(+) [RHEA:13501]
Step 1 of 1: acetyl-CoA carboxytransferase (EC 2.1.3.15). Genes: accD (FHR23_000183, A0A840YUK0), accA (FHR23_000837, A0A840YWJ5)
  N(6)-carboxybiotinyl-L-lysyl-[protein] + acetyl-CoA = N(6)-biotinyl-L-lysyl-[protein] + malonyl-CoA [RHEA:54728]
